L-tryptophan degradation via kynurenine pathway in Pseudidiomarina marina

Class: Amino-acid degradation. Proteins placed by automatic annotation (unreviewed entries).

Sub-pathway: L-kynurenine from L-tryptophan
Step 1 of 2: tryptophan 2,3-dioxygenase (EC 1.13.11.11). Genes: kynA (CWI76_04200, A0A432YKL0)
  L-tryptophan + O2 = N-formyl-L-kynurenine [RHEA:24536]
